# Mepe
Organism: Mus musculus (translated from human by orthology)
Identifier: Q8K4L6
Protein name: Matrix extracellular phosphoglycoprotein

Regulation collected from pathway and interaction resources:
- Ar (Androgen receptor) regulates transcription of Mepe [HTRIdb; PMID 20610535]
- Binding partners, no direction known: Abl1 [DOMINO, SPIKE; PMID 17474147]; Crk [DOMINO, SPIKE; PMID 17474147]; Fyn [DOMINO, SPIKE; PMID 17474147]; Grb2 [DOMINO, SPIKE; PMID 17474147]; Nck1 [DOMINO, SPIKE; PMID 17474147]; Pik3r1 [DOMINO, SPIKE; PMID 17474147]; Plcg1 [DOMINO, InnateDB, SPIKE; PMID 17474147]; Src [DOMINO, SPIKE; PMID 17474147]